LPS lipid A biosynthesis in Plesiomonas shigelloides 302-73

Class: Bacterial outer membrane biogenesis. Proteins placed by automatic annotation (unreviewed entries).

Member: glucosamine-1-phosphate N-acetyltransferase (EC 2.3.1.157); UDP-N-acetylglucosamine diphosphorylase (EC 2.7.7.23). Genes: glmU (PLESHI_06854, R8AS77)
  alpha-D-glucosamine 1-phosphate + acetyl-CoA = N-acetyl-alpha-D-glucosamine 1-phosphate + CoA + H(+) [RHEA:13725]
  N-acetyl-alpha-D-glucosamine 1-phosphate + UTP + H(+) = UDP-N-acetyl-alpha-D-glucosamine + diphosphate [RHEA:13509]
